Organism: Sporomusa termitida. Proteins placed by automatic annotation (unreviewed entries).

Member: D-alanine 2-hydroxymethyltransferase (EC 2.1.2.7). Genes: glyA_1 (SPTER_31280, A0A517DWT5)
  (6R)-5,10-methylene-5,6,7,8-tetrahydrofolate + D-alanine + H2O = 2-methylserine + (6S)-5,6,7,8-tetrahydrofolate [RHEA:10064]
Member: glycine hydroxymethyltransferase (EC 2.1.2.1). Genes: glyA_2 (SPTER_35440, A0A517DXR0)
  (6R)-5,10-methylene-5,6,7,8-tetrahydrofolate + glycine + H2O = (6S)-5,6,7,8-tetrahydrofolate + L-serine [RHEA:15481]
Member: methylenetetrahydrofolate reductase (NADH) (EC 1.5.1.54); methylenetetrahydrofolate reductase [NAD(P)H] (EC 1.5.1.20). Genes: SPTER_02290 (A0A517DNU0), SPTER_13790 (A0A517DRS6), SPTER_23110 (A0A517DUI5)
  (6S)-5-methyl-5,6,7,8-tetrahydrofolate + NAD(+) = (6R)-5,10-methylene-5,6,7,8-tetrahydrofolate + NADH + H(+) [RHEA:19821]
Member: formate--tetrahydrofolate ligase (EC 6.3.4.3). Genes: Q9AHR4, fhs_1 (SPTER_06540, A0A517DPU1), fhs_2 (SPTER_13660, A0A517DRS3), fhs_3 (SPTER_28090, A0A517DVN5), fhs_4 (SPTER_37340, A0A517DY71)
  (6S)-5,6,7,8-tetrahydrofolate + formate + ATP = (6R)-10-formyltetrahydrofolate + ADP + phosphate [RHEA:20221]
Member: methylenetetrahydrofolate dehydrogenase (NADP(+)) (EC 1.5.1.5); methenyltetrahydrofolate cyclohydrolase (EC 3.5.4.9). Genes: folD (SPTER_13630, A0A517DRR8)
  (6R)-5,10-methylene-5,6,7,8-tetrahydrofolate + NADP(+) = (6R)-5,10-methenyltetrahydrofolate + NADPH [RHEA:22812]
  (6R)-5,10-methenyltetrahydrofolate + H2O = (6R)-10-formyltetrahydrofolate + H(+) [RHEA:23700]

Pathway: tetrahydrofolate interconversion (one-carbon metabolism) in Sporomusa termitida.
